A KEGG organism pathway
Organism: Providencia heimbachae (Prokaryotes > Bacteria > Enterobacteria > Providencia)
Derived from the reference map by orthology, which does not show that the pathway is active here.

Reactions
- Trinitrotoluene => 4-Hydroxylamino-2,6-dinitrotoluene. Trinitrotoluene + 2 NADPH + 2 H+ <=> 4-Hydroxylamino-2,6-dinitrotoluene + 2 NADP+ + H2O (R08014, EC 1.-.-.-). Catalysed by nitroreductase / dihydropteridine reductase: nfnB (NCTC12003_02655); N-ethylmaleimide reductase: nemA (NCTC12003_02426).
- 2,4-Diamino-6-nitrotoluene <=> 2,4-Diamino-6-hydroxylaminotoluene (R08034, EC 1.12.99.6). Catalysed by hydrogenase large subunit: hybC (NCTC12003_03162); hydrogenase small subunit: hybO (NCTC12003_03165).
- Trinitrotoluene => 4-Hydroxylamino-2,6-dinitrotoluene. Trinitrotoluene + 2 NADH + 2 H+ <=> 4-Hydroxylamino-2,6-dinitrotoluene + 2 NAD+ + H2O (R08017, EC 1.-.-.-). Catalysed by nitroreductase / dihydropteridine reductase: nfnB; N-ethylmaleimide reductase: nemA.
- Trinitrotoluene => 2-Hydroxylamino-4,6-dinitrotoluene. Trinitrotoluene + 2 NADH + 2 H+ <=> 2-Hydroxylamino-4,6-dinitrotoluene + 2 NAD+ + H2O (R08042, EC 1.-.-.-). Catalysed by nitroreductase / dihydropteridine reductase: nfnB; N-ethylmaleimide reductase: nemA.

Compounds on the reference map, across all species
4-Cresol; (S)-Methylmalonate semialdehyde; 2,4-Dinitrotoluene; 2,4-Diaminotoluene; Trinitrotoluene; 4-Hydroxylamino-2,6-dinitrotoluene; 2-Hydroxylamino-4,6-dinitrotoluene; 4-Amino-2,6-dinitrotoluene; 2-Amino-4,6-dinitrotoluene; 2,4-Diamino-6-nitrotoluene; 2,6-Diamino-4-nitrotoluene; 2-Amino-4-nitrotoluene; 2,4-Diamino-6-hydroxylaminotoluene; 2,4,6-Triaminotoluene; 2,4,6-Trihydroxytoluene; 2,4-Dihydroxylamino-6-nitrotoluene; 4-Amino-2-hydroxylamino-6-nitrotoluene; 4,4',6,6'-Tetranitro-2,2'-azoxytoluene; 2,4',6,6'-Tetranitro-2',4-azoxytoluene; 2,2',6,6'-Tetranitro-4,4'-azoxytoluene; 2-Amino-5-hydroxyl-4-hydroxylamino-6-nitrotoluene; 4-Acetamido-2-amino-6-nitrotoluene; 4-Methyl-5-nitrocatechol; 2-Hydroxy-5-methylquinone; 2,4,5-Trihydroxytoluene; cis,cis-2,4-Dihydroxy-5-methyl-6-oxo-2,4-hexadienoate; 4-Amino-2-nitrotoluene

The pathway described above: Nitrotoluene degradation - Providencia heimbachae
KEGG pathway phei00633
Class: Metabolism > Xenobiotics biodegradation and metabolism

Related pathways
- Valine, leucine and isoleucine degradation
